Biotin metabolism - Prevotella herbatica
KEGG pathway pher00780
Organism: Prevotella herbatica (Prokaryotes > Bacteria > Bacteroidota > Prevotella)
Projected from a reference pathway through KEGG orthologs, so not all of it need apply to this organism.
Class: Metabolism > Metabolism of cofactors and vitamins

[Pimeloyl-ACP biosynthesis, BioC-BioH pathway, malonyl-ACP => pimeloyl-ACP (module M00572, partly present)]
Step 1: Malonyl-[acyl-carrier protein] => Malonyl-[acp] methyl ester. Reaction R09543. No gene is listed for this step.
Step 2: Malonyl-[acp] methyl ester => 3-Ketoglutaryl-[acp] methyl ester. Malonyl-[acp] methyl ester + Malonyl-[acyl-carrier protein] <=> 3-Ketoglutaryl-[acp] methyl ester + CO2 + Acyl-carrier protein (R10115, EC 2.3.1.179, 2.3.1.41). Catalysed by 3-oxoacyl-[acyl-carrier-protein] synthase I: fabB (prwr041_18180), prwr041_18240, prwr041_18270; 3-oxoacyl-[acyl-carrier-protein] synthase II: prwr041_09650, fabF (prwr041_25750).
Step 3: 3-Ketoglutaryl-[acp] methyl ester => 3-Hydroxyglutaryl-[acp] methyl ester. 3-Ketoglutaryl-[acp] methyl ester + NADPH + H+ <=> 3-Hydroxyglutaryl-[acp] methyl ester + NADP+ (R10116, EC 1.1.1.100). Catalysed by 3-oxoacyl-[acyl-carrier protein] reductase: prwr041_17600, prwr041_18170.
Step 4: 3-Hydroxyglutaryl-[acp] methyl ester => Enoylglutaryl-[acp] methyl ester. 3-Hydroxyglutaryl-[acp] methyl ester <=> Enoylglutaryl-[acp] methyl ester + H2O (R10117, EC 4.2.1.59). Catalysed by 3-hydroxyacyl-[acyl-carrier-protein] dehydratase: prwr041_18320.
Step 5: Enoylglutaryl-[acp] methyl ester => Glutaryl-[acp] methyl ester. Reaction R10118. No gene is listed for this step.
Step 6: Glutaryl-[acp] methyl ester => 3-Ketopimeloyl-[acp] methyl ester. Glutaryl-[acp] methyl ester + Malonyl-[acyl-carrier protein] <=> 3-Ketopimeloyl-[acp] methyl ester + CO2 + Acyl-carrier protein (R10119, EC 2.3.1.179, 2.3.1.41). Catalysed by 3-oxoacyl-[acyl-carrier-protein] synthase I: fabB, prwr041_18240, prwr041_18270; 3-oxoacyl-[acyl-carrier-protein] synthase II: prwr041_09650, fabF.
Step 7: 3-Ketopimeloyl-[acp] methyl ester => 3-Hydroxypimeloyl-[acp] methyl ester. 3-Ketopimeloyl-[acp] methyl ester + NADPH + H+ <=> 3-Hydroxypimeloyl-[acp] methyl ester + NADP+ (R10120, EC 1.1.1.100). Catalysed by 3-oxoacyl-[acyl-carrier protein] reductase: prwr041_17600, prwr041_18170.
Step 8: 3-Hydroxypimeloyl-[acp] methyl ester => Enoylpimeloyl-[acp] methyl ester. 3-Hydroxypimeloyl-[acp] methyl ester <=> Enoylpimeloyl-[acp] methyl ester + H2O (R10121, EC 4.2.1.59). Catalysed by 3-hydroxyacyl-[acyl-carrier-protein] dehydratase: prwr041_18320.
Step 9: Enoylpimeloyl-[acp] methyl ester => Pimeloyl-[acyl-carrier protein] methyl ester. Reaction R10122. No gene is listed for this step.
Step 10: Pimeloyl-[acyl-carrier protein] methyl ester => Pimeloyl-[acyl-carrier protein]. Reaction R09725. No gene is listed for this step.

[Further reactions]
- Biotin => Biotinyl-5'-AMP. ATP + Biotin <=> Diphosphate + Biotinyl-5'-AMP (R01074, EC 6.3.4.15). Catalysed by BirA family transcriptional regulator, biotin operon repressor / biotin---[acetyl-CoA-carboxylase] ligase: prwr041_19080.
- Biotinyl-5'-AMP => Holo-[carboxylase]. Biotinyl-5'-AMP + Apo-[carboxylase] <=> AMP + Holo-[carboxylase] (R05145, EC 6.3.4.15). Catalysed by BirA family transcriptional regulator, biotin operon repressor / biotin---[acetyl-CoA-carboxylase] ligase: prwr041_19080.

[Other genes on the map]
- prwr041_21040: 8-amino-7-oxononanoate synthase [K00654; EC 2.3.1.50]
